L-phenylalanine degradation in Christiangramia salexigens

Class: Amino-acid degradation. Proteins placed by automatic annotation (unreviewed entries).

Other members. Genes: LPB144_05890 (A0A1L3J4B6)
